Glycerol degradation via glycerol kinase pathway in Eudyptes sclateri

Class: Polyol metabolism. Proteins placed by automatic annotation (unreviewed entries).

Other members. Genes: GK (FQV14_0004975, A0A8J4JDU0), Gk (FQV14_0004370, A0A8J4JHK7)
